A KEGG organism pathway
Organism: Bacillus smithii (Prokaryotes > Bacteria > Bacilli > Bacillus)
The steps and any description are KEGG's general ones. This genome's genes are matched to them by orthology.

[Reaction sequence 1 (genes listed for only part of it)]
(1) Malonyl-[acyl-carrier protein] => Malonyl-[acp] methyl ester. S-Adenosyl-L-methionine + Malonyl-[acyl-carrier protein] <=> S-Adenosyl-L-homocysteine + Malonyl-[acp] methyl ester (R09543, EC 2.1.1.197). Catalysed by malonyl-CoA O-methyltransferase: BSM4216_1383.
(2) Malonyl-[acp] methyl ester => 3-Ketoglutaryl-[acp] methyl ester. Malonyl-[acp] methyl ester + Malonyl-[acyl-carrier protein] <=> 3-Ketoglutaryl-[acp] methyl ester + CO2 + Acyl-carrier protein (R10115, EC 2.3.1.179). Catalysed by 3-oxoacyl-[acyl-carrier-protein] synthase II: BSM4216_1074.
(3) 3-Ketoglutaryl-[acp] methyl ester => 3-Hydroxyglutaryl-[acp] methyl ester. 3-Ketoglutaryl-[acp] methyl ester + NADPH + H+ <=> 3-Hydroxyglutaryl-[acp] methyl ester + NADP+ (R10116, EC 1.1.1.100). Catalysed by 3-oxoacyl-[acyl-carrier protein] reductase: BSM4216_1373, BSM4216_1545, BSM4216_1812, BSM4216_2053, BSM4216_2213, BSM4216_3266.
(4) 3-Hydroxyglutaryl-[acp] methyl ester => Enoylglutaryl-[acp] methyl ester. Reaction R10117. No gene is listed for this step.
(5) Enoylglutaryl-[acp] methyl ester => Glutaryl-[acp] methyl ester. Enoylglutaryl-[acp] methyl ester + NADPH + H+ <=> Glutaryl-[acp] methyl ester + NADP+ (R10118, EC 1.3.1.10). Catalysed by enoyl-[acyl-carrier protein] reductase I: BSM4216_1131.
(6) Glutaryl-[acp] methyl ester => 3-Ketopimeloyl-[acp] methyl ester. Glutaryl-[acp] methyl ester + Malonyl-[acyl-carrier protein] <=> 3-Ketopimeloyl-[acp] methyl ester + CO2 + Acyl-carrier protein (R10119, EC 2.3.1.179). Catalysed by 3-oxoacyl-[acyl-carrier-protein] synthase II: BSM4216_1074.
(7) 3-Ketopimeloyl-[acp] methyl ester => 3-Hydroxypimeloyl-[acp] methyl ester. 3-Ketopimeloyl-[acp] methyl ester + NADPH + H+ <=> 3-Hydroxypimeloyl-[acp] methyl ester + NADP+ (R10120, EC 1.1.1.100). Catalysed by 3-oxoacyl-[acyl-carrier protein] reductase: BSM4216_1373, BSM4216_1545, BSM4216_1812, BSM4216_2053, BSM4216_2213, BSM4216_3266.
(8) 3-Hydroxypimeloyl-[acp] methyl ester => Enoylpimeloyl-[acp] methyl ester. Reaction R10121. No gene is listed for this step.
(9) Enoylpimeloyl-[acp] methyl ester => Pimeloyl-[acyl-carrier protein] methyl ester. Enoylpimeloyl-[acp] methyl ester + NADPH + H+ <=> Pimeloyl-[acyl-carrier protein] methyl ester + NADP+ (R10122, EC 1.3.1.10). Catalysed by enoyl-[acyl-carrier protein] reductase I: BSM4216_1131.
(10) Pimeloyl-[acyl-carrier protein] methyl ester => Pimeloyl-[acyl-carrier protein]. Pimeloyl-[acyl-carrier protein] methyl ester + H2O <=> Pimeloyl-[acyl-carrier protein] + Methanol (R09725, EC 3.1.1.85). Catalysed by pimeloyl-[acyl-carrier protein] methyl ester esterase: BSM4216_1382.

[Reaction sequence 2 (genes listed for only part of it)]
(1) Pimeloyl-[acyl-carrier protein] => 8-Amino-7-oxononanoate. Pimeloyl-[acyl-carrier protein] + L-Alanine <=> 8-Amino-7-oxononanoate + Acyl-carrier protein + CO2 (R10124, EC 2.3.1.47). Catalysed by 8-amino-7-oxononanoate synthase: BSM4216_1381.
(2) New starting compound: Pimeloyl-CoA => 8-Amino-7-oxononanoate. Pimeloyl-CoA + L-Alanine <=> 8-Amino-7-oxononanoate + CoA + CO2 (R03210, EC 2.3.1.47). Catalysed by 8-amino-7-oxononanoate synthase: BSM4216_1381.
(3) 8-Amino-7-oxononanoate => 7,8-Diaminononanoate. Reaction R03231. No gene is listed for this step.
(4) 7,8-Diaminononanoate => Dethiobiotin. Reaction R03182. No gene is listed for this step.
(5) Dethiobiotin => Biotin. Dethiobiotin + Sulfur donor + 2 S-Adenosyl-L-methionine + 2 e- + 2 H+ <=> Biotin + 2 L-Methionine + 2 5'-Deoxyadenosine (R01078, EC 2.8.1.6). Catalysed by biotin synthase: BSM4216_1635.

[Further reactions]
Biotin => Biotinyl-5'-AMP. ATP + Biotin <=> Diphosphate + Biotinyl-5'-AMP (R01074, EC 6.3.4.15). Catalysed by BirA family transcriptional regulator, biotin operon repressor / biotin---[acetyl-CoA-carboxylase] ligase: BSM4216_2315.
Biotinyl-5'-AMP => Holo-[carboxylase]. Biotinyl-5'-AMP + Apo-[carboxylase] <=> AMP + Holo-[carboxylase] (R05145, EC 6.3.4.15). Catalysed by BirA family transcriptional regulator, biotin operon repressor / biotin---[acetyl-CoA-carboxylase] ligase: BSM4216_2315.

This pathway is Biotin metabolism - Bacillus smithii.
KEGG pathway bsm00780
Class: Metabolism > Metabolism of cofactors and vitamins
